Predicted complex TFCP2-UBP1
Organism: Homo sapiens
Complex Portal accession: CPX-17776

Components:
TFCP2 (Alpha-globin transcription factor CP2, UniProt Q12800)
UBP1 (Upstream-binding protein 1, UniProt Q9NZI7)

hu.MAP: huMAP3_06688.1
Evidence: machine learning method evidence used in automatic assertion (ECO:0008004)